Entner-Doudoroff pathway in Amycolatopsis pithecellobii

Class: Carbohydrate metabolism. Proteins placed by automatic annotation (unreviewed entries).

Member: phosphogluconate dehydratase (EC 4.2.1.12). Genes: edd (GKO32_06225, A0A6N7Z1L6)
  6-phospho-D-gluconate = 2-dehydro-3-deoxy-6-phospho-D-gluconate + H2O [RHEA:17277]
